A KEGG organism pathway
Organism: Luidia clathrata (European starfish) (Eukaryotes > Animals > other Deuterostomes > Echinoderms)
Derived from the reference map by orthology, which does not show that the pathway is active here.

[Reaction sequence 1]
(1) Pyruvate + Thiamin diphosphate => 2-(alpha-Hydroxyethyl)thiamine diphosphate. Pyruvate + Thiamin diphosphate <=> 2-(alpha-Hydroxyethyl)thiamine diphosphate + CO2 (R00014, EC 1.2.4.1). Catalysed by pyruvate dehydrogenase E1 component subunit alpha: 117296381; pyruvate dehydrogenase E1 component subunit beta: 117306314.
(2) 2-(alpha-Hydroxyethyl)thiamine diphosphate + Enzyme N6-(lipoyl)lysine <=> [Dihydrolipoyllysine-residue acetyltransferase] S-acetyldihydrolipoyllysine + Thiamin diphosphate (R03270, EC 1.2.4.1). Catalysed by pyruvate dehydrogenase E1 component subunit alpha: 117296381; pyruvate dehydrogenase E1 component subunit beta: 117306314.
(3) [Dihydrolipoyllysine-residue acetyltransferase] S-acetyldihydrolipoyllysine <=> Acetyl-CoA + Enzyme N6-(dihydrolipoyl)lysine. Acetyl-CoA + Enzyme N6-(dihydrolipoyl)lysine <=> CoA + [Dihydrolipoyllysine-residue acetyltransferase] S-acetyldihydrolipoyllysine (R02569, EC 2.3.1.12). Catalysed by pyruvate dehydrogenase E2 component (dihydrolipoyllysine-residue acetyltransferase): 117300845.
- Alternative to steps 1-3: Pyruvate => Acetyl-CoA. Pyruvate + CoA + NAD+ <=> Acetyl-CoA + CO2 + NADH + H+ (R00209, EC 1.2.1.104). Catalysed by pyruvate dehydrogenase E1 component subunit alpha: 117296381; pyruvate dehydrogenase E1 component subunit beta: 117306314; dihydrolipoyl dehydrogenase: 117307409; pyruvate dehydrogenase E2 component (dihydrolipoyllysine-residue acetyltransferase): 117300845.
(4) Enzyme N6-(dihydrolipoyl)lysine <=> Enzyme N6-(lipoyl)lysine. Enzyme N6-(dihydrolipoyl)lysine + NAD+ <=> Enzyme N6-(lipoyl)lysine + NADH + H+ (R07618, EC 1.8.1.4). Catalysed by dihydrolipoyl dehydrogenase: 117307409.

[Further reactions]
- (S)-Malate <=> Pyruvate + CO2. (S)-Malate + NADP+ <=> Pyruvate + CO2 + NADPH + H+ (R00216, EC 1.1.1.40). Catalysed by malate dehydrogenase (oxaloacetate-decarboxylating)(NADP+): 117296945.
- Oxaloacetate <=> (S)-Malate. (S)-Malate + NAD+ <=> Oxaloacetate + NADH + H+ (R00342, EC 1.1.1.37). Catalysed by malate dehydrogenase: 117291883; malate dehydrogenase: 117290758.
- Phosphoenolpyruvate => Pyruvate. ATP + Pyruvate <=> ADP + Phosphoenolpyruvate (R00200, EC 2.7.1.40). Catalysed by pyruvate kinase: 117287788.
- Acetyl phosphate => Acetate. Acetyl phosphate + H2O <=> Acetate + Orthophosphate (R00317, EC 3.6.1.7). Catalysed by acylphosphatase: 117287851.
- Acetate <=> Acetyl adenylate. ATP + Acetate <=> Diphosphate + Acetyl adenylate (R00316, EC 6.2.1.1). Catalysed by acetyl-CoA synthetase: 117297348, 117304403.
- Acetyl adenylate <=> Acetyl-CoA. Acetyl adenylate + CoA <=> AMP + Acetyl-CoA (R00236, EC 6.2.1.1). Catalysed by acetyl-CoA synthetase: 117297348, 117304403.
- Acetyl-CoA => Acetoacetyl-CoA. 2 Acetyl-CoA <=> CoA + Acetoacetyl-CoA (R00238, EC 2.3.1.9). Catalysed by acetyl-CoA C-acetyltransferase: 117296785, 117296953.
- Pyruvate => Oxaloacetate. ATP + Pyruvate + HCO3- <=> ADP + Orthophosphate + Oxaloacetate (R00344, EC 6.4.1.1). Catalysed by pyruvate carboxylase: 117295129.
- Acetyl-CoA => Malonyl-CoA. ATP + Acetyl-CoA + HCO3- <=> ADP + Orthophosphate + Malonyl-CoA (R00742, EC 6.4.1.2). Catalysed by acetyl-CoA carboxylase / biotin carboxylase 1: 117303593.
- (R)-Lactate => Pyruvate. (R)-Lactate + 2 Ferricytochrome c <=> Pyruvate + 2 Ferrocytochrome c + 2 H+ (R00197, EC 1.1.2.4). Catalysed by D-lactate dehydrogenase (cytochrome): 117289326.
- Phosphoenolpyruvate => Pyruvate. Nucleoside triphosphate + Pyruvate <=> NDP + Phosphoenolpyruvate (R02320, EC 2.7.1.40). Catalysed by pyruvate kinase: 117287788.
- Oxaloacetate <=> Phosphoenolpyruvate. GTP + Oxaloacetate <=> GDP + Phosphoenolpyruvate + CO2 (R00431, EC 4.1.1.32). Catalysed by phosphoenolpyruvate carboxykinase (GTP): 117289358.
- Oxaloacetate <=> Phosphoenolpyruvate. ITP + Oxaloacetate <=> IDP + Phosphoenolpyruvate + CO2 (R00726, EC 4.1.1.32). Catalysed by phosphoenolpyruvate carboxykinase (GTP): 117289358.
- (S)-Malate <=> Fumarate. (S)-Malate <=> Fumarate + H2O (R01082, EC 4.2.1.2). Catalysed by fumarate hydratase, class I: 117302297; fumarate hydratase, class II: 117301338.
- (S)-Lactate <=> Pyruvate. (S)-Lactate + NAD+ <=> Pyruvate + NADH + H+ (R00703, EC 1.1.1.27). Catalysed by L-lactate dehydrogenase: 117306942.
- Acetaldehyde <=> Acetate. Acetaldehyde + NAD+ + H2O <=> Acetate + NADH + H+ (R00710, EC 1.2.1.3). Catalysed by aldehyde dehydrogenase (NAD+): 117291540, 117291868, 117295489, 117299232; aldehyde dehydrogenase family 9 member A1: 117302874; aldehyde dehydrogenase family 7 member A1: 117295611.
- Ethanol <=> Acetaldehyde. Ethanol + NAD+ <=> Acetaldehyde + NADH + H+ (R00754, EC 1.1.1.1). Catalysed by S-(hydroxymethyl)glutathione dehydrogenase / alcohol dehydrogenase: 117304021.
- (R)-S-Lactoylglutathione => (R)-Lactate. (R)-S-Lactoylglutathione + H2O <=> Glutathione + (R)-Lactate (R01736, EC 3.1.2.6). Catalysed by hydroxyacylglutathione hydrolase: 117292267.
- (R)-Lactaldehyde <=> Methylglyoxal. (R)-Lactaldehyde + NAD+ <=> Methylglyoxal + NADH + H+ (R02527, EC 1.1.1.79). Catalysed by glyoxylate/hydroxypyruvate reductase: 117303689, 117303692.
- (R)-S-Lactoylglutathione <=> Methylglyoxal. (R)-S-Lactoylglutathione <=> Glutathione + Methylglyoxal (R02530, EC 4.4.1.5). Catalysed by lactoylglutathione lyase: 117301290.

[Other genes on the map]
- 117305296: pyruvate dehydrogenase protein X component-like [K13997]
- 117294816: fumarylacetoacetate hydrolase domain-containing protein 2-like [K29029; EC 5.3.2.2]

Name of this pathway: Pyruvate metabolism - Luidia clathrata (European starfish)
KEGG pathway arun00620
Class: Metabolism > Carbohydrate metabolism

[Modules complete in this genome]
- Pyruvate oxidation, pyruvate => acetyl-CoA (M00307)
